EMBL GEMs Pacificimonas flava JLT2015: Pyruvate metabolism
Organism: Pacificimonas flava JLT2015
8 reactions and 10 genes.
The model file names no subsystems; reactions are grouped by the subsystem or pathway that their identifiers have in BiGG, VMH, KEGG or MetaCyc, so a group may be only a fragment of its pathway.

1. Acetate kinase, EC 2.7.2.15
   Acetate + ATP <-> Acetyl phosphate + ADP  (cytosol)
   Genes: WP_038283012.1

2. Acetyl-CoA synthetase, EC 6.2.1.1
   Acetate + ATP + CoA -> Acetyl-CoA + AMP + Diphosphate  (cytosol)
   Genes: WP_008599777.1

3. D-Lactaldehyde NAD+ oxidoreductase (glutathione-formylating)
   Reduced glutathione + D-Lactaldehyde + NAD+ <-> H+ + (R)-S-Lactoylglutathione + NADH  (cytosol)
   Genes: WP_008599373.1 or WP_008599630.1

4. Oxaloacetate decarboxylase, EC 4.1.1.3
   H+ + Oxaloacetate -> CO2 + Pyruvate  (cytosol)
   Genes: WP_078056094.1

5. Pyruvate flavodoxin oxidoreductase, EC 1.2.7.-, 1.2.7.1
   CoA + H+ + Pyruvate + Flavodoxin (oxidized) - obsolete -> Acetyl-CoA + CO2 + Flavodoxin (reduced) - obsolete  (cytosol)
   Genes: WP_008600379.1 and WP_008603515.1

6. Pyruvate Oxidase (2)
   H+ + H2O + 1.5 O2 + Phosphate + Pyruvate -> Acetyl phosphate + CO2 + 2 Hydrogen peroxide  (cytosol)
   Genes: WP_038281032.1

7. Alcohol dehydrogenase  reverse rxn  acetaldehyde   ethanol, EC 1.1.1.71
   Acetaldehyde + H+ + NADH -> Ethanol + NAD+  (cytosol)
   Genes: WP_008601711.1

8. Alcohol dehydrogenase (ethanol), EC 1.1.1.71
   Ethanol + NAD+ <-> Acetaldehyde + H+ + NADH  (cytosol)
   Genes: WP_008599373.1 or WP_008601711.1 or WP_008603009.1